# ABC transporters - Intestinimonas butyriciproducens
KEGG pathway ibu02010
Organism: Intestinimonas butyriciproducens (Prokaryotes > Bacteria > Clostridia > Intestinimonas)
Derived from the reference map by orthology, which does not show that the pathway is active here.
Class: Environmental Information Processing > Membrane transport

The ATP-binding cassette (ABC) transporters form one of the largest known protein families, and are widespread in bacteria, archaea, and eukaryotes. They couple ATP hydrolysis to active transport of a wide variety of substrates such as ions, sugars, lipids, sterols, peptides, proteins, and drugs. The structure of a prokaryotic ABC transporter usually consists of three components; typically two integral membrane proteins each having six transmembrane segments, two peripheral proteins that bind and hydrolyze ATP, and a periplasmic (or lipoprotein) substrate-binding protein. Many of the genes for the three components form operons as in fact observed in many bacterial and archaeal genomes. On the other hand, in a typical eukaryotic ABC transporter, the membrane spanning protein and the ATP-binding protein are fused, forming a multi-domain protein with the membrane-spanning domain (MSD) and the nucleotide-binding domain (NBD).

[Interactions and regulation (reference wiring, genes placed by orthology)]
- Orthophosphate is linked to the complex of IB211_02648c [pstB] + IB211_02649c [pstA] + IB211_02650c [pstC] + IB211_02651c [pstS] (relation type not given).
- Lipopolysaccharide is linked to the complex of IB211_02086c [wzt] + IB211_02087c [wzm] (relation type not given).
- Spermidine/Putrescine is linked to the complex of IB211_01565c [potA]/IB211_00955c [potA] + IB211_01564c [potB]/IB211_00954c [potB] + IB211_01563c [potC]/IB211_00953c [potC] + IB211_01562c [potD]/IB211_00952c [potD] (relation type not given).
- Molybdate is linked to the complex of IB211_01717c [modC] + IB211_01718c [modB] + IB211_01719c [modA] (relation type not given).
- L-Cystine is linked to the complex of IB211_00308 [tcyB] + IB211_00307 [tcyA] (relation type not given).
- L-Arginine/L-Lysine/L-Histidine is linked to the complex of IB211_00249 [artP] + IB211_00250 [artQ] + IB211_00251 [artR]/IB211_00302 [artR] (relation type not given).
- Maltose/Maltodextrin is linked to IB211_01156 [msmX]/IB211_02300c [msmX] (relation type not given).
- Galactose oligosaccharide/Cyclomaltodextrin/Maltodextrin is linked to IB211_01156 [msmX]/IB211_02300c [msmX] (relation type not given).
- L-Valine/L-Leucine/L-Isoleucine is linked to the complex of IB211_03199 [livF]/IB211_00271c [livF] + IB211_03198 [livG]/IB211_00272c [livG] + IB211_03197 [livM]/IB211_00273c [livM] + IB211_03196 [livH]/IB211_00274c [livH] + IB211_03195 [livK]/IB211_00275c [livK] (relation type not given).
- Melibiose/Raffinose/Isomaltotriose is linked to IB211_01156 [msmX]/IB211_02300c [msmX] (relation type not given).
- Mannitol/D-Sorbitol is linked to IB211_01156 [msmX]/IB211_02300c [msmX] (relation type not given).
- D-Methionine is linked to the complex of IB211_00817c [metN] + IB211_00816c [metI] + IB211_00815c [metQ] (relation type not given).
- Sucrose/Maltose/alpha,alpha-Trehalose is linked to IB211_01156 [msmX]/IB211_02300c [msmX] (relation type not given).
- Oligopeptide is linked to the complex of IB211_00247 [oppF]/IB211_00436c [oppF] + IB211_00246 [oppD]/IB211_00437c [oppD] + IB211_00245 [oppC]/IB211_00438c [oppC] + IB211_00244 [oppB]/IB211_00439c [oppB] + IB211_00248 [oppA]/IB211_00440c [oppA] (relation type not given).
- N-Acetyl-D-glucosamine is linked to the complex of IB211_02401 [ngcG] + IB211_02400 [ngcF] + IB211_02398 [ngcE] (relation type not given).
- Nickel(2+) is linked to the complex of IB211_00079c [nikE] + IB211_00080c [nikD] + IB211_00081c [nikC] + IB211_00082c [nikB] + IB211_00083c [nikA] (relation type not given).
- Cellobiose is linked to IB211_01156 [msmX]/IB211_02300c [msmX] (relation type not given).
- alpha-1,5-L-Arabinobiose/alpha-1,5-L-Arabinotriose/alpha-1,5-L-Arabinotetraose is linked to IB211_01156 [msmX]/IB211_02300c [msmX] (relation type not given).
- Chitobiose is linked to IB211_01156 [msmX]/IB211_02300c [msmX] (relation type not given).
- D-Glucose/D-Mannose is linked to IB211_01156 [msmX]/IB211_02300c [msmX] (relation type not given).
- Adenosine/Inosine/Uridine is linked to the complex of IB211_03361c [bmpA]/IB211_01749c [bmpA] + IB211_03358c [nupC]/IB211_02302c [nupC] + IB211_03360c [nupA]/IB211_02304c [nupA] + IB211_02303c [nupB]/IB211_03359c [nupB] (relation type not given).
- Zinc cation is linked to the complex of IB211_01186c [znuC]/IB211_01237 [znuC] + IB211_01185c [znuB]/IB211_01238 [znuB] + IB211_01187c [znuA]/IB211_01236 [znuA] (relation type not given).
- Methyl beta-D-galactoside is linked to the complex of IB211_02289c [mglA] + IB211_02288c [mglC] + IB211_02290c [mglB]/IB211_02291c [mglB] (relation type not given).
- Cobalt ion is linked to the complex of IB211_01523 [cbiQ] + IB211_01521 [cbiM] + IB211_01524 [cbiO] + IB211_01522 [cbiN] (relation type not given).
- Nickel is linked to the complex of IB211_01523 [cbiQ] + IB211_01521 [cbiM] + IB211_01524 [cbiO] (relation type not given).
- Biotin is linked to IB211_00417 [bioY] (relation type not given).
- Biotin is linked to the complex of IB211_01272 [ecfT] group (IB211_01272 [ecfT], IB211_00805 [ecfT], IB211_02048 [ecfT], IB211_01279 [ecfT]) + IB211_02045 [ecfA1] + IB211_00417 [bioY] + IB211_02047 [ecfA2] (relation type not given).

[Genes]
- IB211_01719c: Molybdenum ABC transporter, periplasmic molybdenum-binding protein ModA [K02020]
- IB211_01718c: Molybdenum transport system permease protein ModB [K02018]
- IB211_01717c: Molybdenum transport ATP-binding protein ModC [K02017; EC 7.3.2.5]
- IB211_01562c: ABC transporter, periplasmic spermidine putrescine-binding protein PotD [K11069]
- IB211_00952c: Spermidine Putrescine ABC transporter permease component potD [K11069]
- IB211_01563c: Spermidine Putrescine ABC transporter permease component potC [K11070]
- IB211_00953c: Spermidine Putrescine ABC transporter permease component potC [K11070]
- IB211_01564c: Spermidine Putrescine ABC transporter permease component PotB [K11071]
- IB211_00954c: Spermidine Putrescine ABC transporter permease component PotB [K11071]
- IB211_01565c: Putrescine transport ATP-binding protein PotA [K11072; EC 7.6.2.11]
- IB211_00955c: Putrescine transport ATP-binding protein PotA [K11072; EC 7.6.2.11]
- IB211_01156: Sugar ABC transporter, ATP-binding protein [K10112; EC 7.5.2.-]
- IB211_02300c: Multiple sugar ABC transporter, ATP-binding protein [K10112; EC 7.5.2.-]
- IB211_02398: Sugar ABC transporter sugar-binding protein [K10200]
- IB211_02400: N-Acetyl-D-glucosamine ABC transport system, permease protein [K10201]
- IB211_02401: ABC-type sugar transport system, permease component [K10202]
- IB211_03361c: hypothetical protein [K07335]
- IB211_01749c: bmp family protein [K07335]
- IB211_02303c: ABC transporter, permease protein [K23535]
- IB211_03359c: hypothetical protein [K23535]
- IB211_03358c: Putative deoxyribose-specific ABC transporter, permease protein [K23536]
- IB211_02302c: Unspecified monosaccharide ABC transport system, permease component 2 [K23536]
- IB211_03360c: Putative deoxyribose-specific ABC transporter, ATP-binding protein [K23537]
- IB211_02304c: Sugar ABC transporter, ATP-binding protein [K23537]
- IB211_02290c: Galactose/methyl galactoside ABC transport system, D-galactose-binding periplasmic protein MglB [K10540]
- IB211_02291c: Galactose/methyl galactoside ABC transport system, D-galactose-binding periplasmic protein MglB [K10540]
- IB211_02288c: Galactose/methyl galactoside ABC transport system, permease protein MglC [K10541]
- IB211_02289c: Galactose/methyl galactoside ABC transport system, ATP-binding protein MglA [K10542; EC 7.5.2.11]
- IB211_02651c: Phosphate ABC transporter, periplasmic phosphate-binding protein PstS [K02040]
- IB211_02650c: Phosphate transport system permease protein PstC [K02037]
- IB211_02649c: Phosphate transport system permease protein PstA [K02038]
- IB211_02648c: Phosphate transport ATP-binding protein PstB [K02036; EC 7.3.2.1]
- IB211_00307: L-Cystine ABC transporter, periplasmic cystine-binding protein TcyA [K02424]
- IB211_00308: Amino acid ABC transporter, permease protein [K10009]
- IB211_00249: Amino acid ABC transporter, amino acid-binding/permease protein [K23059]
- IB211_00250: Amino acid ABC transporter, amino acid-binding/permease protein [K17077]
- IB211_00251: Amino acid ABC transporter, ATP-binding protein [K23060; EC 7.4.2.1]
- IB211_00302: amino acid ABC transporter, ATP-binding protein [K23060; EC 7.4.2.1]
- IB211_03195: Branched-chain amino acid ABC transporter, amino acid-binding protein [K01999]
- IB211_00275c: High-affinity leucine-specific transport system, periplasmic binding protein LivK [K01999]
- IB211_03196: High-affinity branched-chain amino acid transport system permease protein LivH [K01997]
- IB211_00274c: High-affinity branched-chain amino acid transport system permease protein LivH [K01997]
- IB211_03197: Branched-chain amino acid transport system permease protein LivM [K01998]
- IB211_00273c: Branched-chain amino acid transport system permease protein LivM [K01998]
- IB211_03198: Branched-chain amino acid transport ATP-binding protein LivG [K01995]
- IB211_00272c: Branched-chain amino acid transport ATP-binding protein LivG [K01995]
- IB211_03199: Branched-chain amino acid transport ATP-binding protein LivF [K01996]
- IB211_00271c: Branched-chain amino acid transport ATP-binding protein LivF [K01996]
- IB211_00815c: Methionine ABC transporter substrate-binding protein [K02073]
- IB211_00816c: Methionine ABC transporter permease protein [K02072]
- IB211_00817c: Methionine ABC transporter ATP-binding protein [K02071]
- IB211_00248: Oligopeptide ABC transporter, periplasmic oligopeptide-binding protein OppA [K15580]
- IB211_00440c: Oligopeptide ABC transporter, periplasmic oligopeptide-binding protein OppA [K15580]
- IB211_00244: Oligopeptide transport system permease protein OppB [K15581]
- IB211_00439c: Oligopeptide transport system permease protein OppB [K15581]
- IB211_00245: Oligopeptide transport system permease protein OppC [K15582]
- IB211_00438c: Oligopeptide transport system permease protein OppC [K15582]
- IB211_00246: Oligopeptide transport ATP-binding protein OppD [K15583]
- IB211_00437c: Oligopeptide transport ATP-binding protein OppD [K15583]
- IB211_00247: Oligopeptide transport ATP-binding protein OppF [K10823]
- IB211_00436c: Oligopeptide transport ATP-binding protein OppF [K10823]
- IB211_00083c: Nickel ABC transporter, periplasmic nickel-binding protein NikA [K15584]
- IB211_00082c: Nickel transport system permease protein NikB [K15585]
- IB211_00081c: Nickel transport system permease protein NikC [K15586]
- IB211_00080c: Nickel transport ATP-binding protein NikD [K15587; EC 7.2.2.11]
- IB211_00079c: Nickel transport ATP-binding protein NikE [K10824; EC 7.2.2.11]
- IB211_01187c: Zinc ABC transporter, periplasmic-binding protein ZnuA [K09815]
- IB211_01236: Zinc ABC transporter, periplasmic-binding protein ZnuA [K09815]
- IB211_01185c: ABC transporter 3 [K09816]
- IB211_01238: Zinc ABC transporter, inner membrane permease protein ZnuB [K09816]
- IB211_01186c: ABC transporter [K09817; EC 7.2.2.20]
- IB211_01237: Zinc ABC transporter, ATP-binding protein ZnuC [K09817; EC 7.2.2.20]
- IB211_01522: Additional substrate-specific component CbiN of cobalt ECF transporter [K02009]
- IB211_01521: Substrate-specific component CbiM of cobalt ECF transporter [K02007]
- IB211_01523: Transmembrane component CbiQ of energizing module of cobalt ECF transporter [K02008]
- IB211_01524: ATPase component CbiO of energizing module of cobalt ECF transporter [K02006]
- IB211_00417: Substrate-specific component BioY of biotin ECF transporter [K03523]
- IB211_01272: Transmembrane component of energizing module of predicted ECF transporter [K16785]
- IB211_00805: Transmembrane component CbrV of energizing module of predicted cobalamin ECF transporter [K16785]
- IB211_02048: Transmembrane component of ECF transporter [K16785]
- IB211_01279: Transmembrane component of energizing module of predicted ECF transporter [K16785]
- IB211_02045: ATPase component of ECF transporter [K16786; EC 7.-.-.-]
- IB211_02047: ATPase component of ECF transporter [K16787; EC 7.-.-.-]
- IB211_02087c: O-antigen export system permease protein RfbD [K09690]
- IB211_02086c: Teichoic acid export ATP-binding protein TagH [K09691; EC 7.5.2.14]
- IB211_02211c: Cell division protein FtsX [K09811]
- IB211_02212c: Cell division transporter, ATP-binding protein FtsE [K09812]
- IB211_03329c: hypothetical protein [K16919]
- IB211_03330c: ABC transporter, ATP-binding protein [K16921]
- IB211_00089c: ABC transporter ATP-binding protein [K14698; EC 7.-.-.-]
- IB211_01274: Transport ATP-binding protein CydD [K14698; EC 7.-.-.-]
- IB211_01908: ABC transporter ATP-binding protein [K14698; EC 7.-.-.-]
- IB211_02463c: hypothetical protein [K14698; EC 7.-.-.-]
- IB211_00088c: Lipid A export ATP-binding/permease protein MsbA [K14699; EC 7.-.-.-]
- IB211_01275: Transport ATP-binding protein CydC [K14699; EC 7.-.-.-]
- IB211_01909: Lipid A export ATP-binding/permease protein MsbA [K14699; EC 7.-.-.-]
- IB211_02462c: ABC transporter ATP-binding/transmembrane protein [K14699; EC 7.-.-.-]
- IB211_00023: Lipid A export ATP-binding/permease protein MsbA [K18887]
- IB211_00024: Multidrug resistance ABC transporter ATP-binding and permease protein [K18888]
- IB211_02037c: ABC transporter, ATP-binding protein [K19350]
